MapMan bin: Protein homeostasis > ubiquitin-proteasome system > N-degron pathways > Pro/N-degron pathway > GID ubiquitination complex > component GID7
Species: Vanilla planifolia
Database: MapMan bin assignment (PLAZA 5.0)
Identifier: 19.2.1.3.1.7
Parent bin: Protein homeostasis > ubiquitin-proteasome system > N-degron pathways > Pro/N-degron pathway > GID ubiquitination complex

Genes assigned to this bin (5):
HPP92_013911, HPP92_013921, HPP92_018668, HPP92_018686, HPP92_025564
